Organism: Loxodonta africana. Proteins placed by automatic annotation (unreviewed entries).

Sub-pathway: myo-inositol from D-glucose 6-phosphate
Step 1 of 2: inositol-3-phosphate synthase (EC 5.5.1.4). Genes: ENSLAFG00000004178.2 (G3STS3)
  D-glucose 6-phosphate = 1D-myo-inositol 3-phosphate [RHEA:10716]
Step 2 of 2: inositol-phosphate phosphatase (EC 3.1.3.25). Genes: ENSLAFG00000026202.1 (G3UKF7)
  a myo-inositol phosphate + H2O = myo-inositol + phosphate [RHEA:24056]
Step 2 of 2: inositol-phosphate phosphatase (EC 3.1.3.25); D-galactose 1-phosphate phosphatase (EC 3.1.3.94). Genes: IMPA1 (G3TNQ6)
  a myo-inositol phosphate + H2O = myo-inositol + phosphate [RHEA:24056]
  adenosine 2'-phosphate + H2O = adenosine + phosphate [RHEA:37343]
  1D-myo-inositol 2-phosphate + H2O = myo-inositol + phosphate [RHEA:44152]
  alpha-D-glucose 1-phosphate + H2O = D-glucose + phosphate [RHEA:19933]
  1D-myo-inositol 6-phosphate + H2O = myo-inositol + phosphate [RHEA:44160]
  glycerol 2-phosphate + H2O = glycerol + phosphate [RHEA:13105]
  1D-myo-inositol 5-phosphate + H2O = myo-inositol + phosphate [RHEA:44156]
  alpha-D-galactose 1-phosphate + H2O = D-galactose + phosphate [RHEA:29315]
  1D-myo-inositol 1-phosphate + H2O = myo-inositol + phosphate [RHEA:27670]
  1D-myo-inositol 3-phosphate + H2O = myo-inositol + phosphate [RHEA:30739]
  1D-myo-inositol 4-phosphate + H2O = myo-inositol + phosphate [RHEA:30735]
  beta-D-fructose 1-phosphate + H2O = D-fructose + phosphate [RHEA:35603]
  scyllo-inositol 1-phosphate + H2O = scyllo-inositol + phosphate [RHEA:82131]
  D-glucose 6-phosphate + H2O = D-glucose + phosphate [RHEA:16689]

Pathway: myo-inositol biosynthesis (polyol metabolism) in Loxodonta africana.
